Organism: Mycolicibacterium hodleri. Proteins placed by automatic annotation (unreviewed entries).

Sub-pathway: succinyl-CoA from 2-oxoglutarate (dehydrogenase route)
Step 1 of 1: dihydrolipoyllysine-residue succinyltransferase (EC 2.3.1.61); oxoglutarate dehydrogenase (succinyl-transferring) (EC 1.2.4.2); 2-oxoglutarate decarboxylase (EC 4.1.1.71); 2-hydroxy-3-oxoadipate synthase (EC 2.2.1.5). Genes: D8S82_30055 (A0A544VS70)
  N(6)-[(R)-dihydrolipoyl]-L-lysyl-[protein] + succinyl-CoA = N(6)-[(R)-S(8)-succinyldihydrolipoyl]-L-lysyl-[protein] + CoA [RHEA:15213]
  N(6)-[(R)-lipoyl]-L-lysyl-[protein] + 2-oxoglutarate + H(+) = N(6)-[(R)-S(8)-succinyldihydrolipoyl]-L-lysyl-[protein] + CO2 [RHEA:12188]
  2-oxoglutarate + H(+) = succinate semialdehyde + CO2 [RHEA:10524]
  glyoxylate + 2-oxoglutarate + H(+) = 2-hydroxy-3-oxoadipate + CO2 [RHEA:14341]
Step 1 of 1: dihydrolipoyllysine-residue succinyltransferase (EC 2.3.1.61); oxoglutarate dehydrogenase (succinyl-transferring) (EC 1.2.4.2); 2-hydroxy-3-oxoadipate synthase (EC 2.2.1.5); 2-oxoglutarate decarboxylase (EC 4.1.1.71). Genes: EAH80_08515 (A0A502EG68)
  N(6)-[(R)-dihydrolipoyl]-L-lysyl-[protein] + succinyl-CoA = N(6)-[(R)-S(8)-succinyldihydrolipoyl]-L-lysyl-[protein] + CoA [RHEA:15213]
  N(6)-[(R)-lipoyl]-L-lysyl-[protein] + 2-oxoglutarate + H(+) = N(6)-[(R)-S(8)-succinyldihydrolipoyl]-L-lysyl-[protein] + CO2 [RHEA:12188]
  glyoxylate + 2-oxoglutarate + H(+) = 2-hydroxy-3-oxoadipate + CO2 [RHEA:14341]
  2-oxoglutarate + H(+) = succinate semialdehyde + CO2 [RHEA:10524]

Sub-pathway: succinate from succinyl-CoA (ligase route)
Step 1 of 1: succinate--CoA ligase (ADP-forming) (EC 6.2.1.5); succinate--CoA ligase (GDP-forming) (EC 6.2.1.4). Genes: sucD (EAH80_06455, A0A502EE30), sucC (EAH80_06450, A0A502EGU5), sucD (D8S82_25335, A0A544VUX0), sucC (D8S82_25330, A0A544VUX6)
  succinate + ATP + CoA = succinyl-CoA + ADP + phosphate [RHEA:17661]
  GTP + succinate + CoA = succinyl-CoA + GDP + phosphate [RHEA:22120]

Sub-pathway: fumarate from succinate (eukaryal route)
Step 1 of 1: succinate dehydrogenase (EC 1.3.5.1). Genes: EAH80_14010 (A0A502EBL6), D8S82_31445 (A0A544VRF6)
  a quinone + succinate = fumarate + a quinol [RHEA:40523]

Sub-pathway: (S)-malate from fumarate
Step 1 of 1: fumarate hydratase (EC 4.2.1.2). Genes: fumC (EAH80_08690, A0A502EBV4), fumC (EAH80_07750, A0A502EDY4), fumC (D8S82_29785, A0A544VSD8), fumC (D8S82_08305, A0A544W495)
  (S)-malate = fumarate + H2O [RHEA:12460]

Sub-pathway: oxaloacetate from (S)-malate (quinone route)
Step 1 of 1: malate dehydrogenase (quinone) (EC 1.1.5.4). Genes: mqo (EAH80_03430, A0A502EIS4), mqo (D8S82_23925, A0A544VVS4), mqo (D8S82_17530, A0A544VZ01)
  (S)-malate + a quinone = a quinol + oxaloacetate [RHEA:46012]

Sub-pathway: isocitrate from oxaloacetate
Step 1 of 2: citrate synthase (unknown stereospecificity) (EC 2.3.3.16); citrate (Si)-synthase (EC 2.3.3.1). Genes: EAH80_05905 (A0A502EH13), D8S82_22775 (A0A544VW40)
  oxaloacetate + acetyl-CoA + H2O = citrate + CoA + H(+) [RHEA:16845]
Step 2 of 2: aconitate hydratase (EC 4.2.1.3); 2-methylisocitrate dehydratase (EC 4.2.1.99). Genes: EAH80_23030 (A0A502E1A2), acnA (D8S82_11350, A0A544W2H8)
  citrate = D-threo-isocitrate [RHEA:10336]
  (2S,3R)-3-hydroxybutane-1,2,3-tricarboxylate = 2-methyl-cis-aconitate + H2O [RHEA:17941]

Not placed at a step:
Other members. Genes: EAH80_05885 (A0A502EDU9), D8S82_22750 (A0A544VW26)

Pathway: tricarboxylic acid cycle (carbohydrate metabolism) in Mycolicibacterium hodleri.
